# Lysine degradation - Corynebacterium humireducens
KEGG pathway chm00310
Organism: Corynebacterium humireducens (Prokaryotes > Bacteria > Actinomycetota > Corynebacterium)
Projected from a reference pathway through KEGG orthologs, so not all of it need apply to this organism.
Class: Metabolism > Amino acid metabolism

Reactions
- 5-Oxopentanoate <=> Glutarate. 5-Oxopentanoate + NAD+ + H2O <=> Glutarate + NADH + H+ (R02401, EC 1.2.1.20). Catalysed by succinate-semialdehyde dehydrogenase / glutarate-semialdehyde dehydrogenase: gabD2 (B842_00250), B842_02625, B842_03620.
- Glutaryl-CoA => Crotonoyl-CoA. Glutaryl-CoA + Electron-transferring flavoprotein <=> Crotonoyl-CoA + Reduced electron-transferring flavoprotein + CO2 (R02488, EC 1.3.8.6). Catalysed by glutaryl-CoA dehydrogenase: B842_01230, B842_02555.
- Crotonoyl-CoA => (S)-3-Hydroxybutanoyl-CoA. (S)-3-Hydroxybutanoyl-CoA <=> Crotonoyl-CoA + H2O (R03026, EC 4.2.1.17). Catalysed by enoyl-CoA hydratase: B842_02530.
- Acetoacetyl-CoA => Acetyl-CoA. 2 Acetyl-CoA <=> CoA + Acetoacetyl-CoA (R00238, EC 2.3.1.9). Catalysed by acetyl-CoA C-acetyltransferase: B842_03760, B842_10105.
- Enzyme N6-(dihydrolipoyl)lysine => Enzyme N6-(lipoyl)lysine. Enzyme N6-(dihydrolipoyl)lysine + NAD+ <=> Enzyme N6-(lipoyl)lysine + NADH + H+ (R07618, EC 1.8.1.4). Catalysed by dihydrolipoyl dehydrogenase: B842_01265.
- 4-Trimethylammoniobutanal => 4-Trimethylammoniobutanoate. 4-Trimethylammoniobutanal + NAD+ + H2O <=> 4-Trimethylammoniobutanoate + NADH + H+ (R03283, EC 1.2.1.3). Catalysed by aldehyde dehydrogenase (NAD+): B842_10140.
